# Purine metabolism - Thiomicrorhabdus immobilis
KEGG pathway tib00230
Organism: Thiomicrorhabdus immobilis (Prokaryotes > Bacteria > other Gammaproteobacteria > Thiomicrorhabdus)
Derived from the reference map by orthology, which does not show that the pathway is active here.
Class: Metabolism > Nucleotide metabolism

De novo purine biosynthesis, PRPP + glutamine => IMP (module M00048, complete in this genome)
1) 5-Phospho-alpha-D-ribose 1-diphosphate + L-Glutamine => 5-Phosphoribosylamine. 5-Phosphoribosylamine + Diphosphate + L-Glutamate <=> L-Glutamine + 5-Phospho-alpha-D-ribose 1-diphosphate + H2O (R01072, EC 2.4.2.14). Catalysed by amidophosphoribosyltransferase: purF (THMIRHAM_15110).
2) 5-Phosphoribosylamine => 5'-Phosphoribosylglycinamide. ATP + 5-Phosphoribosylamine + Glycine <=> ADP + Orthophosphate + 5'-Phosphoribosylglycinamide (R04144, EC 6.3.4.13). Catalysed by phosphoribosylamine---glycine ligase: purD (THMIRHAM_17820).
3) 5'-Phosphoribosylglycinamide => 5'-Phosphoribosyl-N-formylglycinamide. 10-Formyltetrahydrofolate + 5'-Phosphoribosylglycinamide <=> Tetrahydrofolate + 5'-Phosphoribosyl-N-formylglycinamide (R04325, EC 2.1.2.2). Catalysed by phosphoribosylglycinamide formyltransferase 1: purN (THMIRHAM_14580). Alternatively: Formate + ATP + 5'-Phosphoribosylglycinamide <=> ADP + Orthophosphate + 5'-Phosphoribosyl-N-formylglycinamide (R06974, EC 6.3.1.21). Catalysed by phosphoribosylglycinamide formyltransferase 2: purT (THMIRHAM_21880).
4) 5'-Phosphoribosyl-N-formylglycinamide => 2-(Formamido)-N1-(5'-phosphoribosyl)acetamidine. ATP + 5'-Phosphoribosyl-N-formylglycinamide + L-Glutamine + H2O <=> ADP + Orthophosphate + 2-(Formamido)-N1-(5'-phosphoribosyl)acetamidine + L-Glutamate (R04463, EC 6.3.5.3). Catalysed by phosphoribosylformylglycinamidine synthase: purL (THMIRHAM_14140).
5) 2-(Formamido)-N1-(5'-phosphoribosyl)acetamidine => Aminoimidazole ribotide. ATP + 2-(Formamido)-N1-(5'-phosphoribosyl)acetamidine <=> ADP + Orthophosphate + Aminoimidazole ribotide (R04208, EC 6.3.3.1). Catalysed by phosphoribosylformylglycinamidine cyclo-ligase: purM (THMIRHAM_14570).
6) Aminoimidazole ribotide => 5-Carboxyamino-1-(5-phospho-D-ribosyl)imidazole. ATP + Aminoimidazole ribotide + HCO3- <=> ADP + Orthophosphate + 5-Carboxyamino-1-(5-phospho-D-ribosyl)imidazole (R07404, EC 6.3.4.18). Catalysed by 5-(carboxyamino)imidazole ribonucleotide synthase: purK (THMIRHAM_18820).
7) 5-Carboxyamino-1-(5-phospho-D-ribosyl)imidazole <=> 1-(5-Phospho-D-ribosyl)-5-amino-4-imidazolecarboxylate (R07405, EC 5.4.99.18). Catalysed by 5-(carboxyamino)imidazole ribonucleotide mutase: purE (THMIRHAM_18830).
8) 1-(5-Phospho-D-ribosyl)-5-amino-4-imidazolecarboxylate <=> 1-(5'-Phosphoribosyl)-5-amino-4-(N-succinocarboxamide)-imidazole. ATP + 1-(5-Phospho-D-ribosyl)-5-amino-4-imidazolecarboxylate + L-Aspartate <=> ADP + Orthophosphate + 1-(5'-Phosphoribosyl)-5-amino-4-(N-succinocarboxamide)-imidazole (R04591, EC 6.3.2.6). Catalysed by phosphoribosylaminoimidazole-succinocarboxamide synthase: purC (THMIRHAM_03150).
9) 1-(5'-Phosphoribosyl)-5-amino-4-(N-succinocarboxamide)-imidazole <=> 1-(5'-Phosphoribosyl)-5-amino-4-imidazolecarboxamide. 1-(5'-Phosphoribosyl)-5-amino-4-(N-succinocarboxamide)-imidazole <=> Fumarate + 1-(5'-Phosphoribosyl)-5-amino-4-imidazolecarboxamide (R04559, EC 4.3.2.2). Catalysed by adenylosuccinate lyase: purB (THMIRHAM_10800).
10) 1-(5'-Phosphoribosyl)-5-amino-4-imidazolecarboxamide => 1-(5'-Phosphoribosyl)-5-formamido-4-imidazolecarboxamide. 10-Formyltetrahydrofolate + 1-(5'-Phosphoribosyl)-5-amino-4-imidazolecarboxamide <=> Tetrahydrofolate + 1-(5'-Phosphoribosyl)-5-formamido-4-imidazolecarboxamide (R04560, EC 2.1.2.3). Catalysed by phosphoribosylaminoimidazolecarboxamide formyltransferase / IMP cyclohydrolase: purH (THMIRHAM_17800).
11) 1-(5'-Phosphoribosyl)-5-formamido-4-imidazolecarboxamide <=> IMP. IMP + H2O <=> 1-(5'-Phosphoribosyl)-5-formamido-4-imidazolecarboxamide (R01127, EC 3.5.4.10). Catalysed by phosphoribosylaminoimidazolecarboxamide formyltransferase / IMP cyclohydrolase: purH.

Guanine ribonucleotide biosynthesis, IMP => GDP,GTP (module M00050, complete in this genome)
1) IMP => Xanthosine 5'-phosphate. IMP + NAD+ + H2O <=> Xanthosine 5'-phosphate + NADH + H+ (R01130, EC 1.1.1.205). Catalysed by IMP dehydrogenase: guaB (THMIRHAM_06800).
2) Xanthosine 5'-phosphate => GMP. ATP + Xanthosine 5'-phosphate + Ammonia <=> AMP + Diphosphate + GMP (R01230, EC 6.3.5.2). Catalysed by GMP synthase (glutamine-hydrolysing): guaA (THMIRHAM_06810). Alternatively: ATP + Xanthosine 5'-phosphate + L-Glutamine + H2O <=> AMP + Diphosphate + GMP + L-Glutamate (R01231, EC 6.3.5.2). Catalysed by GMP synthase (glutamine-hydrolysing): guaA.
3) GMP <=> GDP. ATP + GMP <=> ADP + GDP (R00332, EC 2.7.4.8). Catalysed by guanylate kinase: gmk (THMIRHAM_22000).
4) GDP <=> GTP. ATP + GDP <=> ADP + GTP (R00330, EC 2.7.4.6). Catalysed by nucleoside-diphosphate kinase: ndk (THMIRHAM_15990).

Adenine ribonucleotide biosynthesis, IMP => ADP,ATP (module M00049, complete in this genome)
1) IMP => N6-(1,2-Dicarboxyethyl)-AMP. GTP + IMP + L-Aspartate <=> GDP + Orthophosphate + N6-(1,2-Dicarboxyethyl)-AMP (R01135, EC 6.3.4.4). Catalysed by adenylosuccinate synthase: purA (THMIRHAM_10200).
2) N6-(1,2-Dicarboxyethyl)-AMP => AMP. N6-(1,2-Dicarboxyethyl)-AMP <=> Fumarate + AMP (R01083, EC 4.3.2.2). Catalysed by adenylosuccinate lyase: purB.
3) AMP <=> ADP. ATP + AMP <=> 2 ADP (R00127, EC 2.7.4.3). Catalysed by adenylate kinase: adk (THMIRHAM_20840).
4) ADP <=> ATP. ATP + NDP <=> ADP + Nucleoside triphosphate (R00331, EC 2.7.4.6). Catalysed by nucleoside-diphosphate kinase: ndk.

Deoxyribonucleotide biosynthesis, ADP/GDP/CDP/UDP => dATP/dGTP/dCTP/dUTP (module M00053, complete in this genome)
1) ADP => dADP. dADP + Thioredoxin disulfide + H2O <=> Thioredoxin + ADP (R02017, EC 1.17.4.1). Catalysed by ribonucleoside-diphosphate reductase alpha chain: nrdA (THMIRHAM_18320); ribonucleoside-diphosphate reductase beta chain: nrdB (THMIRHAM_18420).
2) dADP <=> dATP. ATP + dADP <=> ADP + dATP (R01137, EC 2.7.4.6). Catalysed by nucleoside-diphosphate kinase: ndk.
3) New starting compound: GDP => dGDP. dGDP + Thioredoxin disulfide + H2O <=> GDP + Thioredoxin (R02019, EC 1.17.4.1). Catalysed by ribonucleoside-diphosphate reductase alpha chain: nrdA; ribonucleoside-diphosphate reductase beta chain: nrdB.
4) dGDP <=> dGTP. ATP + dGDP <=> ADP + dGTP (R01857, EC 2.7.4.6). Catalysed by nucleoside-diphosphate kinase: ndk.
5) New starting compound: CDP => dCDP. dCDP + Thioredoxin disulfide + H2O <=> Thioredoxin + CDP (R02024, EC 1.17.4.1). Catalysed by ribonucleoside-diphosphate reductase alpha chain: nrdA; ribonucleoside-diphosphate reductase beta chain: nrdB.
6) dCDP => dCTP. ATP + dCDP <=> ADP + dCTP (R02326, EC 2.7.4.6). Catalysed by nucleoside-diphosphate kinase: ndk.
7) New starting compound: UDP => dUDP. dUDP + Thioredoxin disulfide + H2O <=> Thioredoxin + UDP (R02018, EC 1.17.4.1). Catalysed by ribonucleoside-diphosphate reductase alpha chain: nrdA; ribonucleoside-diphosphate reductase beta chain: nrdB.
8) dUDP => dUTP. ATP + dUDP <=> ADP + dUTP (R02331, EC 2.7.4.6). Catalysed by nucleoside-diphosphate kinase: ndk.

Adenine ribonucleotide degradation, AMP => Urate (module M00958, partly present)
1) AMP => IMP. Reaction R00181. No gene is listed for this step.
2) IMP => Inosine. IMP + H2O <=> Inosine + Orthophosphate (R01126, EC 3.1.3.5, 3.1.3.-). Catalysed by 5'/3'-nucleotidase: surE (THMIRHAM_11980); GMP/IMP 5'-nucleotidase: THMIRHAM_18360.
3) From the substrate of step 1: AMP => Adenosine. AMP + H2O <=> Adenosine + Orthophosphate (R00183, EC 3.1.3.5). Catalysed by 5'/3'-nucleotidase: surE.
4) Adenosine => Inosine. Adenosine + H2O <=> Inosine + Ammonia (R01560, EC 3.5.4.4). Catalysed by purine-nucleoside/S-methyl-5'-thioadenosine phosphorylase / adenosine deaminase: THMIRHAM_13300.
5) Inosine <=> Hypoxanthine. Inosine + Orthophosphate <=> Hypoxanthine + alpha-D-Ribose 1-phosphate (R01863, EC 2.4.2.1). Catalysed by purine-nucleoside/S-methyl-5'-thioadenosine phosphorylase / adenosine deaminase: THMIRHAM_13300; purine/pyrimidine-nucleoside phosphorylase: THMIRHAM_15370.
6) Hypoxanthine => Xanthine. Reaction R01768 or R01769. No gene is listed for this step.
7) Xanthine => Urate. Reaction R02103 or R02107. No gene is listed for this step.

Guanine ribonucleotide degradation, GMP => Urate (module M00959, partly present)
1) GMP => Guanosine. GMP + H2O <=> Guanosine + Orthophosphate (R01227, EC 3.1.3.5, 3.1.3.-). Catalysed by 5'/3'-nucleotidase: surE; GMP/IMP 5'-nucleotidase: THMIRHAM_18360.
2) Guanosine <=> Guanine. Guanosine + Orthophosphate <=> Guanine + alpha-D-Ribose 1-phosphate (R02147, EC 2.4.2.1). Catalysed by purine-nucleoside/S-methyl-5'-thioadenosine phosphorylase / adenosine deaminase: THMIRHAM_13300; purine/pyrimidine-nucleoside phosphorylase: THMIRHAM_15370.
3) Guanine => Xanthine. Reaction R01676. No gene is listed for this step.
4) Xanthine => Urate. Reaction R02103 or R02107. No gene is listed for this step.

Further reactions
  D-Ribose 5-phosphate => 5-Phospho-alpha-D-ribose 1-diphosphate. ATP + D-Ribose 5-phosphate <=> AMP + 5-Phospho-alpha-D-ribose 1-diphosphate (R01049, EC 2.7.6.1). Catalysed by ribose-phosphate pyrophosphokinase: prs (THMIRHAM_04430).
  1-(5'-Phosphoribosyl)-5-amino-4-imidazolecarboxamide <=> 5-Amino-4-imidazolecarboxyamide. 1-(5'-Phosphoribosyl)-5-amino-4-imidazolecarboxamide + Diphosphate <=> 5-Amino-4-imidazolecarboxyamide + 5-Phospho-alpha-D-ribose 1-diphosphate (R04378, EC 2.4.2.7). Catalysed by adenine phosphoribosyltransferase: apt (THMIRHAM_01100).
  AMP => Adenine. AMP + H2O <=> Adenine + D-Ribose 5-phosphate (R00182, EC 3.2.2.4). Catalysed by pyrimidine/purine-5'-nucleotide nucleosidase: THMIRHAM_19430.
  dAMP <=> dADP. ATP + dAMP <=> ADP + dADP (R01547, EC 2.7.4.3). Catalysed by adenylate kinase: adk.
  dAMP <=> Deoxyadenosine. dAMP + H2O <=> Deoxyadenosine + Orthophosphate (R02088, EC 3.1.3.5). Catalysed by 5'/3'-nucleotidase: surE.
  AMP <=> Adenine. AMP + Diphosphate <=> Adenine + 5-Phospho-alpha-D-ribose 1-diphosphate (R00190, EC 2.4.2.7). Catalysed by adenine phosphoribosyltransferase: apt.
  Adenosine <=> Adenine. Adenosine + Orthophosphate <=> Adenine + alpha-D-Ribose 1-phosphate (R01561, EC 2.4.2.1). Catalysed by purine-nucleoside/S-methyl-5'-thioadenosine phosphorylase / adenosine deaminase: THMIRHAM_13300; purine/pyrimidine-nucleoside phosphorylase: THMIRHAM_15370.
  Xanthosine 5'-phosphate => Xanthosine. Xanthosine 5'-phosphate + H2O <=> Xanthosine + Orthophosphate (R02719, EC 3.1.3.5). Catalysed by 5'/3'-nucleotidase: surE.
  Xanthosine <=> Xanthine. Xanthosine + Orthophosphate <=> Xanthine + alpha-D-Ribose 1-phosphate (R02297, EC 2.4.2.1). Catalysed by purine/pyrimidine-nucleoside phosphorylase: THMIRHAM_15370.
  Oxamate => Oxalate + Ammonia. Oxamate + H2O <=> Oxalate + Ammonia (R11617, EC 3.5.1.126). Catalysed by oxamate amidohydrolase: THMIRHAM_21290.
  P1,P4-Bis(5'-adenosyl)tetraphosphate => ADP. P1,P4-Bis(5'-adenosyl)tetraphosphate + H2O <=> 2 ADP (R00125, EC 3.6.1.41). Catalysed by bis(5'-nucleosyl)-tetraphosphatase (symmetrical): apaH (THMIRHAM_06350).
  dGTP => dGMP. dGTP + H2O <=> dGMP + Diphosphate (R01855, EC 3.6.1.-). Catalysed by XTP/dITP diphosphohydrolase: rdgB (THMIRHAM_20790), THMIRHAM_21520.
  dGMP <=> Deoxyguanosine. dGMP + H2O <=> Deoxyguanosine + Orthophosphate (R01968, EC 3.1.3.5). Catalysed by 5'/3'-nucleotidase: surE.
  dGMP <=> dGDP. ATP + dGMP <=> ADP + dGDP (R02090, EC 2.7.4.8). Catalysed by guanylate kinase: gmk.
  N6-Succino-2-amino-2'-deoxyadenylate => dZMP. N6-Succino-2-amino-2'-deoxyadenylate <=> dZMP + Fumarate (R12851, EC 4.3.2.2). Catalysed by adenylosuccinate lyase: purB.
  dZMP => dZDP. dZMP + ATP <=> dZDP + ADP (R12852, EC 2.7.4.8). Catalysed by guanylate kinase: gmk.
  dZDP => dZTP. dZDP + ATP <=> dZTP + ADP (R12853, EC 2.7.4.6). Catalysed by nucleoside-diphosphate kinase: ndk.
  dGTP => Deoxyguanosine. dGTP + H2O <=> Deoxyguanosine + Triphosphate (R01856, EC 3.1.5.1). Catalysed by dGTPase: THMIRHAM_14300.
  GTP => Guanosine 3'-diphosphate 5'-triphosphate. ATP + GTP <=> AMP + Guanosine 3'-diphosphate 5'-triphosphate (R00429, EC 2.7.6.5). Catalysed by GTP pyrophosphokinase: relA (THMIRHAM_11610); GTP diphosphokinase / guanosine-3',5'-bis(diphosphate) 3'-diphosphatase: spoT (THMIRHAM_22060).
  Guanosine 3'-diphosphate 5'-triphosphate <=> Guanosine 3',5'-bis(diphosphate). Guanosine 3'-diphosphate 5'-triphosphate + H2O <=> Guanosine 3',5'-bis(diphosphate) + Orthophosphate (R03409, EC 3.6.1.11, 3.6.1.40). Catalysed by exopolyphosphatase / guanosine-5'-triphosphate,3'-diphosphate pyrophosphatase: ppx (THMIRHAM_19530).
  Guanosine 3',5'-bis(diphosphate) <=> GDP. Guanosine 3',5'-bis(diphosphate) + H2O <=> GDP + Diphosphate (R00336, EC 3.1.7.2). Catalysed by GTP diphosphokinase / guanosine-3',5'-bis(diphosphate) 3'-diphosphatase: spoT.
  IDP <=> ITP. ATP + IDP <=> ADP + ITP (R00722, EC 2.7.4.6). Catalysed by nucleoside-diphosphate kinase: ndk.
  ITP => IMP. ITP + H2O <=> IMP + Diphosphate (R00720, EC 3.6.1.66). Catalysed by XTP/dITP diphosphohydrolase: rdgB, THMIRHAM_21520.
  ADP-ribose => D-Ribose 5-phosphate. ADP-ribose + H2O <=> AMP + D-Ribose 5-phosphate (R01054, EC 3.6.1.13, 3.6.1.-). Catalysed by ADP-ribose diphosphatase: nudF (THMIRHAM_11470); ADP compounds hydrolase: nudE (THMIRHAM_18350).
  alpha-D-Ribose 1-phosphate <=> D-Ribose 5-phosphate (R01057, EC 5.4.2.2). Catalysed by phosphoglucomutase: pgm (THMIRHAM_20460); phosphomannomutase / phosphoglucomutase: xanA (THMIRHAM_05050).
  XTP => Xanthosine 5'-phosphate. XTP + H2O <=> Xanthosine 5'-phosphate + Diphosphate (R02720, EC 3.6.1.66). Catalysed by XTP/dITP diphosphohydrolase: rdgB, THMIRHAM_21520.
  dIDP <=> dITP. ATP + dIDP <=> ADP + dITP (R03530, EC 2.7.4.6). Catalysed by nucleoside-diphosphate kinase: ndk.
  dITP => 2'-Deoxyinosine 5'-phosphate. dITP + H2O <=> 2'-Deoxyinosine 5'-phosphate + Diphosphate (R03531, EC 3.6.1.66). Catalysed by XTP/dITP diphosphohydrolase: rdgB, THMIRHAM_21520.
  3'-AMP => Adenosine. 3'-AMP + H2O <=> Adenosine + Orthophosphate (R01562, EC 3.1.3.6). Catalysed by 5'/3'-nucleotidase: surE.
  Guanosine 3'-phosphate => Guanosine. Guanosine 3'-phosphate + H2O <=> Guanosine + Orthophosphate (R02148, EC 3.1.3.6). Catalysed by 5'/3'-nucleotidase: surE.
  Sulfate => Adenylyl sulfate. ATP + Sulfate <=> Diphosphate + Adenylyl sulfate (R00529, EC 2.7.7.4). Catalysed by sulfate adenylyltransferase subunit 1: cysN (THMIRHAM_05440); sulfate adenylyltransferase subunit 2: cysD (THMIRHAM_05420).
  Adenylyl sulfate => 3'-Phosphoadenylyl sulfate. ATP + Adenylyl sulfate <=> ADP + 3'-Phosphoadenylyl sulfate (R00509, EC 2.7.1.25). Catalysed by adenylylsulfate kinase: cysC (THMIRHAM_05460).

Compounds on the reference map, across all species
ATP; ADP; CO2; Ammonia; AMP; GDP; Glycine; DNA; GTP; RNA; Glyoxylate; 3'-Phosphoadenylyl sulfate; Adenosine 3',5'-bisphosphate; Sulfate; L-Glutamine; ITP; Urea; IDP; D-Ribose 5-phosphate; 5-Phospho-alpha-D-ribose 1-diphosphate; IMP; dATP; GMP; Adenine; Carbamoyl phosphate; dADP; Oxalate; Adenosine; Adenylyl sulfate; Guanine; Hypoxanthine; dGTP; HCO3-; Inosine; ADP-ribose; Deoxyguanosine; dAMP; dGDP; dGMP; Urate; Xanthine; Guanosine; Allantoate; Deoxyadenosine; 3',5'-Cyclic AMP; (S)-Ureidoglycolate; alpha-D-Ribose 1-phosphate; Xanthosine 5'-phosphate; XTP; Oxalureate; 3',5'-Cyclic GMP; Guanosine 3',5'-bis(diphosphate); P1,P4-Bis(5'-adenosyl)tetraphosphate; P1,P4-Bis(5'-guanosyl) tetraphosphate; dIDP; dITP; 3'-AMP; Oxamate; Xanthosine; (S)-Ureidoglycine; (R)(-)-Allantoin; (S)-Allantoin; 2',3'-Cyclic AMP; N-Formiminoglycine; 5-Phosphoribosylamine; Aminoimidazole ribotide; Adenosine tetraphosphate; Inosine 5'-tetraphosphate; N6-(1,2-Dicarboxyethyl)-AMP; 5'-Phosphoribosylglycinamide; 5-Amino-4-imidazolecarboxyamide; 5'-Phosphoribosyl-N-formylglycinamide; P1,P4-Bis(5'-xanthosyl) tetraphosphate; Guanosine 3'-diphosphate 5'-triphosphate; 2-(Formamido)-N1-(5'-phosphoribosyl)acetamidine; 1-(5'-Phosphoribosyl)-5-amino-4-imidazolecarboxamide; 1-(5'-Phosphoribosyl)-5-formamido-4-imidazolecarboxamide; 1-(5-Phospho-D-ribosyl)-5-amino-4-imidazolecarboxylate; 1-(5'-Phosphoribosyl)-5-amino-4-(N-succinocarboxamide)-imidazole; 5-Aminoimidazole; Deoxyinosine; Urate-3-ribonucleoside; 5-Ureido-4-imidazole carboxylate; 5-Amino-4-imidazole carboxylate; Acetyl adenylate; Guanosine 3'-phosphate; 2',3'-Cyclic GMP; Imidazolone; 2'-Deoxyinosine 5'-phosphate; P1,P3-Bis(5'-adenosyl) triphosphate; 5'-Benzoylphosphoadenosine; 5'-Butyrylphosphoinosine; 5-Hydroxyisourate; 5-Hydroxy-2-oxo-4-ureido-2,5-dihydro-1H-imidazole-5-carboxylate; 5-Carboxyamino-1-(5-phospho-D-ribosyl)imidazole; N6-Succino-2-amino-2'-deoxyadenylate; dZMP; dZDP; dZTP; 8-Hydroxyadenine; 2,8-Dihydroxyadenine

Modules complete in this genome
  De novo purine biosynthesis, PRPP + glutamine => IMP (M00048)
  Adenine ribonucleotide biosynthesis, IMP => ADP,ATP (M00049)
  Guanine ribonucleotide biosynthesis, IMP => GDP,GTP (M00050)
  Deoxyribonucleotide biosynthesis, ADP/GDP/CDP/UDP => dATP/dGTP/dCTP/dUTP (M00053)
  PRPP biosynthesis, ribose-5P => PRPP (M00005)

Related pathways
  Pentose phosphate pathway; Arginine biosynthesis; Alanine, aspartate and glutamate metabolism; Glycine, serine and threonine metabolism; Histidine metabolism; Glyoxylate and dicarboxylate metabolism; Thiamine metabolism; Riboflavin metabolism; Folate biosynthesis
